Organism: Uria aalge. Proteins placed by automatic annotation (unreviewed entries).

Sub-pathway: D-glyceraldehyde 3-phosphate and acetaldehyde from 2-deoxy-alpha-D-ribose 1-phosphate
Step 2 of 2: deoxyribose-phosphate aldolase (EC 4.1.2.4). Genes: Dera (URIAAL_R03086, A0A7L3TUH9)
  2-deoxy-D-ribose 5-phosphate = D-glyceraldehyde 3-phosphate + acetaldehyde [RHEA:12821]

Pathway: 2-deoxy-D-ribose 1-phosphate degradation (carbohydrate degradation) in Uria aalge.
